Organism: Bifidobacterium dentium Bd1. Proteins placed by automatic annotation (unreviewed entries).

Member. Genes: pgsA2 (BDP_1181, D2QAH3)
  1,2-di-(9Z-octadecenoyl)-sn-glycero-3-cytidine-5'-diphosphate + 1D-myo-inositol 3-phosphate = 1,2-di-(9Z-octadecenoyl)-sn-glycero-3-phospho-(1D-myo-inositol-3-phosphate) + CMP + H(+) [RHEA:61216]
  a CDP-1,2-diacyl-sn-glycerol + 1D-myo-inositol 3-phosphate = a 1,2-diacyl-sn-glycero-3-phospho-(1D-myo-inositol-3-phosphate) + CMP + H(+) [RHEA:60504]

Pathway: phosphatidylinositol phosphate biosynthesis (phospholipid metabolism) in Bifidobacterium dentium Bd1.
